Organism: Populus trichocarpa
Source: MapMan bin assignment (PLAZA 5.0)

Genes assigned to this bin (1):
- LOC7489107 (pentatricopeptide repeat-containing protein At4g21300)

MapMan bin: RNA processing > organelle machinery > RNA modification > C-to-U RNA editing > PPR-type RNA editing factor activities > RNA editing factor (DEK36)
Identifier: 16.11.3.3.4.36
Parent bin: RNA processing > organelle machinery > RNA modification > C-to-U RNA editing > PPR-type RNA editing factor activities
